# Protein degradation > peptide tagging > Ubiquitin (UBQ)-anchor addition (ubiquitylation)

Organism: Cyanidioschyzon merolae
Source: MapMan bin assignment (Mercator4 X4, Ensembl Plants 39)

Protein degradation > peptide tagging > Ubiquitin (UBQ)-anchor addition (ubiquitylation) > UBA-activating E1 protein (1):
CYME_CMI034C

Protein degradation > peptide tagging > Ubiquitin (UBQ)-anchor addition (ubiquitylation) > UBC-conjugating E2 protein (5):
- CYME_CMH227C (probable ubiquitin conjugating enzyme E2)
- CYME_CMK253C (probable ubiquitin conjugating enzyme E2)
- CYME_CMR010C (probable ubiquitin conjugating enzyme E2)
- CYME_CMS304C (probable ubiquitin conjugating enzyme E2)
- CYME_CMS321C (probable non-canonical ubiquitin conjugating enzyme)

Protein degradation > peptide tagging > Ubiquitin (UBQ)-anchor addition (ubiquitylation) > UBQ-ligase E3 activities (20):
- CMT443C
- CYME_CMB015C (probable ubiquitin-conjugating enzyme E2)
- CYME_CMC028C (similar to F-box only protein 9)
- CYME_CME171C (similar to ring finger protein)
- CYME_CMG008C (unknown Zinc finger protein)
- CYME_CMG190C (unknown zinc finger protein)
- CYME_CMI144C (similar to ring finger protein)
- CYME_CMI198C (probable ubiquitin fusion degradation protein Ufd4p)
- CYME_CMK039C (photoregulatory zinc-finger protein COP1)
- CYME_CMK309C (unknown zinc-finger protein)
- CYME_CMM012C (ring finger protein)
- CYME_CMM236C (hypothetical protein)
- CYME_CMM271C (ubiquitin-protein isopeptide ligase E3)
- CYME_CMO162C (similar to ring zinc finger protein)
- CYME_CMP118C (E3 ubiquitin ligase SCF complex SKP1 subunit)
- CYME_CMQ353C (ring-box protein 1)
- CYME_CMR077C (ubiquitin-protein ligase E3)
- CYME_CMR264C (UV-damaged DNA binding protein)
- CYME_CMS095C (hypothetical protein)
- CYME_CMT604C (hypothetical protein)

Protein degradation > peptide tagging > Ubiquitin (UBQ)-anchor addition (ubiquitylation) > Lys-63-linked polyubiquitination (2):
- CYME_CMS503C (probable ubiquitin-conjugating enzyme E2)
- CYME_CMP178C (similar to ubiquitin conjugating enzyme E2)

Identifier: 19.4.1
Parent bin: Protein degradation > peptide tagging
Child terms with annotated genes: Protein degradation > peptide tagging > Ubiquitin (UBQ)-anchor addition (ubiquitylation) > UBA-activating E1 protein (1); Protein degradation > peptide tagging > Ubiquitin (UBQ)-anchor addition (ubiquitylation) > UBC-conjugating E2 protein (5); Protein degradation > peptide tagging > Ubiquitin (UBQ)-anchor addition (ubiquitylation) > UBQ-ligase E3 activities (20); Protein degradation > peptide tagging > Ubiquitin (UBQ)-anchor addition (ubiquitylation) > Lys-63-linked polyubiquitination (2)
